Thiamine diphosphate biosynthesis in Bradyrhizobium shewense

Class: Cofactor biosynthesis. Proteins placed by automatic annotation (unreviewed entries).

Sub-pathway: thiamine phosphate from 4-amino-2-methyl-5-diphosphomethylpyrimidine and 4-methyl-5-(2-phosphoethyl)-thiazole
Step 1 of 1: thiamine phosphate synthase (EC 2.5.1.3). Genes: GA0061098_103013 (A0A1C3XRH2)
  2-[(2R,5Z)-2-carboxy-4-methylthiazol-5(2H)-ylidene]ethyl phosphate + 4-amino-2-methyl-5-(diphosphooxymethyl)pyrimidine + 2 H(+) = thiamine phosphate + CO2 + diphosphate [RHEA:47844]
  4-methyl-5-(2-phosphooxyethyl)-thiazole + 4-amino-2-methyl-5-(diphosphooxymethyl)pyrimidine + H(+) = thiamine phosphate + diphosphate [RHEA:22328]
  2-(2-carboxy-4-methylthiazol-5-yl)ethyl phosphate + 4-amino-2-methyl-5-(diphosphooxymethyl)pyrimidine + 2 H(+) = thiamine phosphate + CO2 + diphosphate [RHEA:47848]

Sub-pathway: thiamine diphosphate from thiamine phosphate
Step 1 of 1: thiamine-phosphate kinase (EC 2.7.4.16). Genes: thiL (GA0061098_102035, A0A1C3XN62)
  thiamine phosphate + ATP = thiamine diphosphate + ADP [RHEA:15913]

Not placed at a step:
Member: phosphomethylpyrimidine synthase (EC 4.1.99.17). Genes: thiC (GA0061098_103015, A0A1C3XR67)
  5-amino-1-(5-phospho-beta-D-ribosyl)imidazole + S-adenosyl-L-methionine = 4-amino-2-methyl-5-(phosphooxymethyl)pyrimidine + CO + 5'-deoxyadenosine + formate + L-methionine + 3 H(+) [RHEA:24840]
Member: thiazole synthase (EC 2.8.1.10). Genes: thiG (GA0061098_103012, A0A1C3XRX4)
  [ThiS sulfur-carrier protein]-C-terminal-Gly-aminoethanethioate + 2-iminoacetate + 1-deoxy-D-xylulose 5-phosphate = [ThiS sulfur-carrier protein]-C-terminal Gly-Gly + 2-[(2R,5Z)-2-carboxy-4-methylthiazol-5(2H)-ylidene]ethyl phosphate + 2 H2O + H(+) [RHEA:26297]
Member: aminopyrimidine aminohydrolase (EC 3.5.99.2). Genes: GA0061098_1008169 (A0A1C3WKU2)
  4-amino-5-aminomethyl-2-methylpyrimidine + H2O = 4-amino-5-hydroxymethyl-2-methylpyrimidine + NH4(+) [RHEA:31799]
  thiamine + H2O = 5-(2-hydroxyethyl)-4-methylthiazole + 4-amino-5-hydroxymethyl-2-methylpyrimidine + H(+) [RHEA:17509]
Other members. Genes: GA0061098_100954 (A0A1C3WQF2)
